Membrane Lipid Metabolism in Gallionella capsiferriformans ES 2
Subsystem of EMBL GEMs Gallionella capsiferriformans ES 2, a genome-scale metabolic model of Gallionella capsiferriformans ES 2. It holds 49 reactions and 17 genes.
The model file names no subsystems; reactions are grouped by the subsystem or pathway that their identifiers have in BiGG, VMH, KEGG or MetaCyc, so a group may be only a fragment of its pathway.

reaction | equation | compartment | EC | gene rule | PMID
Acyl-CoA dehydrogenase (butanoyl-CoA) | Butanoyl-CoA + Flavin adenine dinucleotide oxidized <-> Crotonoyl-CoA + Flavin adenine dinucleotide reduced | cytosol | 1.3.99.3 | WP_013293808.1 | -
Acyl-CoA dehydrogenase (hexanoyl-CoA) | Flavin adenine dinucleotide oxidized + Hexanoyl-CoA (n-C6:0CoA) <-> Flavin adenine dinucleotide reduced + Trans-Hex-2-enoyl-CoA | cytosol | 1.3.99.3 | WP_013293808.1 | -
Acyl-CoA dehydrogenase (octanoyl-CoA) | Flavin adenine dinucleotide oxidized + Octanoyl-CoA (n-C8:0CoA) <-> Flavin adenine dinucleotide reduced + Trans-Oct-2-enoyl-CoA | cytosol | 1.3.99.3 | WP_013293808.1 | -
3-hydroxyacyl-CoA dehydratase (3-hydroxyoctanoyl-CoA) | (S)-3-Hydroxyoctanoyl-CoA <-> H2O + Trans-Oct-2-enoyl-CoA | cytosol | 4.2.1.74 | - | -
Acyl-CoA dehydrogenase (dodecanoyl-CoA) | Dodecanoyl-CoA (n-C12:0CoA) + Flavin adenine dinucleotide oxidized -> Trans-Dodec-2-enoyl-CoA + Flavin adenine dinucleotide reduced | cytosol | 1.3.99.3 | WP_013293808.1 | -
3-hydroxyacyl-CoA dehydratase (3-hydroxydodecanoyl-CoA) | (S)-3-Hydroxydodecanoyl-CoA <-> Trans-Dodec-2-enoyl-CoA + H2O | cytosol | 4.2.1.74 | - | -
Acyl-CoA dehydrogenase (tetradecanoyl-CoA) | Flavin adenine dinucleotide oxidized + Tetradecanoyl-CoA (n-C14:0CoA) <-> Flavin adenine dinucleotide reduced + Trans-Tetradec-2-enoyl-CoA | cytosol | 1.3.99.3 | WP_013293808.1 | -
3-cis-2-trans-enoyl-CoA isomerase | Tetradecenoyl-CoA (n-C14:1CoA) <-> Trans-Tetradec-2-enoyl-CoA | cytosol | 5.3.3.8 | WP_013292993.1 | -
Acyl-CoA dehydrogenase (hexadecanoyl-CoA) | Flavin adenine dinucleotide oxidized + Palmitoyl-CoA (n-C16:0CoA) <-> Flavin adenine dinucleotide reduced + Trans-Hexadec-2-enoyl-CoA | cytosol | 1.3.99.3 | WP_013293808.1 | -
3-cis-2-trans-enoyl-CoA isomerase | Hexadecenoyl-CoA (n-C16:1CoA) <-> Trans-Hexadec-2-enoyl-CoA | cytosol | 5.3.3.8 | WP_013292993.1 | -
3-hydroxyacyl-CoA dehydratase (3-hydroxyhexadecanoyl-CoA) | (S)-3-Hydroxyhexadecanoyl-CoA <-> H2O + Trans-Hexadec-2-enoyl-CoA | cytosol | 4.2.1.74 | - | -
Acyl-CoA dehydrogenase (octadecanoyl-CoA) | Flavin adenine dinucleotide oxidized + Stearoyl-CoA (n-C18:0CoA) <-> Flavin adenine dinucleotide reduced + Trans-Octadec-2-enoyl-CoA | cytosol | - | WP_013293808.1 | -
3-cis-2-trans-enoyl-CoA isomerase | Octadecenoyl-CoA (n-C18:1CoA) <-> Trans-Octadec-2-enoyl-CoA | cytosol | 5.3.3.8 | WP_013292993.1 | -
Acetyl-CoA C-acetyltransferase | 2 Acetyl-CoA <-> Acetoacetyl-CoA + Coenzyme A | cytosol | 2.3.1.9 | WP_013293803.1 | -
3-hydroxyacyl-CoA dehydrogenase (acetoacetyl-CoA) | Acetoacetyl-CoA + H+ + Nicotinamide adenine dinucleotide - reduced <-> (S)-3-Hydroxybutanoyl-CoA + Nicotinamide adenine dinucleotide | cytosol | 1.1.1.35 | - | -
3-hydroxyacyl-CoA dehydrogenase (acetoacetyl-CoA) | (S)-3-Hydroxybutanoyl-CoA + Nicotinamide adenine dinucleotide -> Acetoacetyl-CoA + H+ + Nicotinamide adenine dinucleotide - reduced | cytosol | 1.1.1.35 | WP_013292993.1 | -
Acetyl-CoA C-acyltransferase (butanoyl-CoA) (r) | Acetyl-CoA + Butanoyl-CoA <-> 3-Oxohexanoyl-CoA + Coenzyme A | cytosol | 2.3.1.9 | WP_013293803.1 | -
3-hydroxyacyl-CoA dehydrogenase (3-oxohexanoyl-CoA) | 3-Oxohexanoyl-CoA + H+ + Nicotinamide adenine dinucleotide - reduced <-> (S)-3-Hydroxyhexanoyl-CoA + Nicotinamide adenine dinucleotide | cytosol | 1.1.1.35 | WP_013293804.1 | -
3-hydroxyacyl-CoA dehydrogenase (3-oxohexanoyl-CoA) | (S)-3-Hydroxyhexanoyl-CoA + Nicotinamide adenine dinucleotide -> 3-Oxohexanoyl-CoA + H+ + Nicotinamide adenine dinucleotide - reduced | cytosol | 1.1.1.35 | WP_013292993.1 | -
Acetyl-CoA C-acyltransferase (hexanoyl-CoA) (r) | Acetyl-CoA + Hexanoyl-CoA (n-C6:0CoA) <-> 3-Oxooctanoyl-CoA + Coenzyme A | cytosol | 2.3.1.9 | WP_013293803.1 | -
3-hydroxyacyl-CoA dehydrogenase (3-oxooctanoyl-CoA) | 3-Oxooctanoyl-CoA + H+ + Nicotinamide adenine dinucleotide - reduced <-> (S)-3-Hydroxyoctanoyl-CoA + Nicotinamide adenine dinucleotide | cytosol | 1.1.1.35 | WP_013293804.1 | -
3-hydroxyacyl-CoA dehydrogenase (3-oxooctanoyl-CoA) | (S)-3-Hydroxyoctanoyl-CoA + Nicotinamide adenine dinucleotide -> 3-Oxooctanoyl-CoA + H+ + Nicotinamide adenine dinucleotide - reduced | cytosol | 1.1.1.35 | WP_013292993.1 | -
Acetyl-CoA C-acyltransferase (octanoyl-CoA) (r) | Acetyl-CoA + Octanoyl-CoA (n-C8:0CoA) <-> 3-Oxodecanoyl-CoA + Coenzyme A | cytosol | 2.3.1.9 | WP_013293803.1 | -
3-hydroxyacyl-CoA dehydrogenase (3-oxodecanoyl-CoA) | 3-Oxodecanoyl-CoA + H+ + Nicotinamide adenine dinucleotide - reduced <-> (S)-3-Hydroxydecanoyl-CoA + Nicotinamide adenine dinucleotide | cytosol | 1.1.1.35 | WP_013293804.1 | -
3-hydroxyacyl-CoA dehydrogenase (3-oxodecanoyl-CoA) | (S)-3-Hydroxydecanoyl-CoA + Nicotinamide adenine dinucleotide -> 3-Oxodecanoyl-CoA + H+ + Nicotinamide adenine dinucleotide - reduced | cytosol | 1.1.1.35 | WP_013292993.1 | -
Acetyl-CoA C-acyltransferase (decanoyl-CoA) (r) | 3-Oxododecanoyl-CoA + Coenzyme A -> Acetyl-CoA + Decanoyl-CoA (n-C10:0CoA) | cytosol | 2.3.1.9 | WP_013293803.1 | -
Acetyl-CoA C-acyltransferase (dodecanoyl-CoA) (r) | Acetyl-CoA + Dodecanoyl-CoA (n-C12:0CoA) <-> 3-Oxotetradecanoyl-CoA + Coenzyme A | cytosol | 2.3.1.9 | WP_013293803.1 | -
3-hydroxyacyl-CoA dehydrogenase (3-oxotetradecanoyl-CoA) | 3-Oxotetradecanoyl-CoA + H+ + Nicotinamide adenine dinucleotide - reduced <-> (S)-3-Hydroxytetradecanoyl-CoA + Nicotinamide adenine dinucleotide | cytosol | 1.1.1.35 | WP_013293804.1 | -
3-hydroxyacyl-CoA dehydrogenase (3-oxotetradecanoyl-CoA) | (S)-3-Hydroxytetradecanoyl-CoA + Nicotinamide adenine dinucleotide -> 3-Oxotetradecanoyl-CoA + H+ + Nicotinamide adenine dinucleotide - reduced | cytosol | 1.1.1.35 | WP_013292993.1 | -
Acetyl-CoA C-acyltransferase (tetradecanoyl-CoA) (r) | Acetyl-CoA + Tetradecanoyl-CoA (n-C14:0CoA) <-> 3-Oxohexadecanoyl-CoA + Coenzyme A | cytosol | 2.3.1.9 | WP_013293803.1 | -
3-hydroxyacyl-CoA dehydrogenase (3-oxohexadecanoyl-CoA) | 3-Oxohexadecanoyl-CoA + H+ + Nicotinamide adenine dinucleotide - reduced <-> (S)-3-Hydroxyhexadecanoyl-CoA + Nicotinamide adenine dinucleotide | cytosol | 1.1.1.35 | WP_013293804.1 | -
3-hydroxyacyl-CoA dehydrogenase (3-oxohexadecanoyl-CoA) | (S)-3-Hydroxyhexadecanoyl-CoA + Nicotinamide adenine dinucleotide -> 3-Oxohexadecanoyl-CoA + H+ + Nicotinamide adenine dinucleotide - reduced | cytosol | 1.1.1.35 | WP_013292993.1 | -
Acetyl-CoA carboxylase | Acetyl-CoA + ATP + Bicarbonate -> ADP + H+ + Malonyl-CoA + Phosphate | cytosol | 6.4.1.2 | WP_013292488.1 and WP_013293366.1 and WP_013294774.1 and WP_013294776.1 | -
Malonyl-CoA-ACP transacylase | Acyl carrier protein + Malonyl-CoA <-> Coenzyme A + Malonyl-[acyl-carrier protein] | cytosol | 2.3.1.86 | WP_013293509.1 or (WP_013292785.1 and WP_013293509.1) | -
Fatty acid biosynthesis (n-C12:0) | Acetoacetyl-ACP + 14 H+ + 4 Malonyl-[acyl-carrier protein] + 10 Nicotinamide adenine dinucleotide phosphate - reduced -> 4 Acyl carrier protein + 4 CO2 + Dodecanoyl-ACP (n-C12:0ACP) + 5 H2O + 10 Nicotinamide adenine dinucleotide phosphate | cytosol | - | WP_013292786.1 and WP_013293508.1 and WP_013293723.1 and WP_041938041.1 | -
Acetyl-CoA ACP transacylase | Acyl carrier protein + Acetyl-CoA <-> Acetyl-ACP + Coenzyme A | cytosol | 2.3.1.86 | WP_013292786.1 or WP_013293510.1 or (WP_013292785.1 and WP_013293510.1) | -
Beta-ketoacyl-ACP synthase | Acetyl-ACP + H+ + Malonyl-[acyl-carrier protein] -> Acyl carrier protein + Acetoacetyl-ACP + CO2 | cytosol | 2.3.1.86 | WP_013292786.1 or WP_013293123.1 or WP_013293510.1 | -
Fatty acid biosynthesis (n-C14:0) | Acetoacetyl-ACP + 17 H+ + 5 Malonyl-[acyl-carrier protein] + 12 Nicotinamide adenine dinucleotide phosphate - reduced -> 5 Acyl carrier protein + 5 CO2 + 6 H2O + Myristoyl-ACP (n-C14:0ACP) + 12 Nicotinamide adenine dinucleotide phosphate | cytosol | - | WP_013292786.1 and WP_013293508.1 and WP_013293723.1 and WP_041938041.1 | -
Fatty acid biosynthesis (n-C16:0) | Acetoacetyl-ACP + 20 H+ + 6 Malonyl-[acyl-carrier protein] + 14 Nicotinamide adenine dinucleotide phosphate - reduced -> 6 Acyl carrier protein + 6 CO2 + 7 H2O + 14 Nicotinamide adenine dinucleotide phosphate + Palmitoyl-ACP (n-C16:0ACP) | cytosol | - | WP_013292786.1 and WP_013293508.1 and WP_013293723.1 and WP_041938041.1 | -
3-hydroxy-myristoyl-ACP synthesis | Dodecanoyl-ACP (n-C12:0ACP) + 2 H+ + Malonyl-[acyl-carrier protein] + Nicotinamide adenine dinucleotide phosphate - reduced -> (R)-3-Hydroxytetradecanoyl-[acyl-carrier protein] + Acyl carrier protein + CO2 + Nicotinamide adenine dinucleotide phosphate | cytosol | - | WP_013292786.1 and WP_013293508.1 | -
Beta-ketoacyl-ACP synthase (2) | Acetyl-CoA + H+ + Malonyl-[acyl-carrier protein] -> Acetoacetyl-ACP + CO2 + Coenzyme A | cytosol | 2.3.1.180 | WP_013292786.1 or WP_013293510.1 | -
Malonyl-ACP decarboxylase | H+ + Malonyl-[acyl-carrier protein] -> Acetyl-ACP + CO2 | cytosol | 4.1.1.87 | WP_013292786.1 or WP_013293123.1 or WP_013293510.1 | -
Acyl-CoA dehydrogenase (decanoyl-CoA) | Decanoyl-CoA (n-C10:0CoA) + Flavin adenine dinucleotide oxidized <-> Trans-Dec-2-enoyl-CoA + Flavin adenine dinucleotide reduced | cytosol | 1.3.99.3 | WP_013293808.1 | -
CDP-Diacylglycerol pyrophostatase (Ecoli) | H2O + 0.02 CDPdiacylglycerol (E coli) -> CMP + 2 H+ + 0.02 Phosphatidate (E.coli) | cytosol | - | - | -
CDP-Diacylglycerol synthetase (Ecoli) | CTP + H+ + 0.02 Phosphatidate (E.coli) <-> Diphosphate + 0.02 CDPdiacylglycerol (E coli) | cytosol | - | WP_013293737.1 | -
3-hydroxyacyl-CoA dehydrogenase (3-oxododecanoyl-CoA) | 3-Oxododecanoyl-CoA + H+ + Nicotinamide adenine dinucleotide - reduced <-> (S)-3-Hydroxydodecanoyl-CoA + Nicotinamide adenine dinucleotide | cytosol | 1.1.1.35 | WP_013293804.1 | -
3-hydroxyacyl-CoA dehydrogenase (3-oxododecanoyl-CoA) | (S)-3-Hydroxydodecanoyl-CoA + Nicotinamide adenine dinucleotide -> 3-Oxododecanoyl-CoA + H+ + Nicotinamide adenine dinucleotide - reduced | cytosol | 1.1.1.35 | WP_013292993.1 | -
3-hydroxyacyl-CoA dehydrogenase (3-oxooctadecanoyl-CoA), peroxisomal | 3-Oxooctadecanoyl-CoA + H+ + Nicotinamide adenine dinucleotide - reduced <-> (S)-3-Hydroxyoctadecanoyl-CoA + Nicotinamide adenine dinucleotide | cytosol | 1.1.1.35 | - | -
3-hydroxyacyl-CoA dehydrogenase (3-oxooctadecanoyl-CoA) | (S)-3-Hydroxyoctadecanoyl-CoA + Nicotinamide adenine dinucleotide -> 3-Oxooctadecanoyl-CoA + H+ + Nicotinamide adenine dinucleotide - reduced | cytosol | 1.1.1.35 | WP_013292993.1 | -

Genes: WP_013293803.1, WP_013292488.1, WP_013293366.1, WP_013294774.1, WP_013294776.1, WP_013293808.1, WP_013292786.1, WP_013293510.1, WP_013292785.1, WP_013293508.1, WP_013293723.1, WP_041938041.1, WP_013292993.1, WP_013293737.1, WP_013293804.1, WP_013293123.1, WP_013293509.1